One subsystem of EMBL GEMs Kribbella flavida DSM 17836, a genome-scale metabolic model of Kribbella flavida DSM 17836: 7 reactions and 1 gene.
The model file names no subsystems; reactions are grouped by the subsystem or pathway that their identifiers have in BiGG, VMH, KEGG or MetaCyc, so a group may be only a fragment of its pathway.

1. FMN dependent monooxygenase  ethanesulfonate
   O2 + Ethanesulfonate + Flavin mononucleotide reduced => Acetaldehyde + FMN + H+ + H2O + Sulfite  (cytosol)
   Genes: WP_012920286.1

2. FmnRD dependent monooxygenase  methanesulfonate
   Methanesulfonate + O2 + Flavin mononucleotide reduced => Formaldehyde + FMN + H+ + H2O + Sulfite  (cytosol)
   Genes: WP_012920286.1

3. FMN dependent monooxygenase  butanesulfonate
   O2 + Butanesulfonate + Flavin mononucleotide reduced => Butanal + FMN + H+ + H2O + Sulfite  (cytosol)
   Genes: WP_012920286.1

4. FMN dependent monooxygenase  hexanesulfonate
   O2 + Flavin mononucleotide reduced + Hexanesulfonate => FMN + H+ + H2O + Sulfite + Hexanal  (cytosol)
   Genes: WP_012920286.1

5. FMN dependent monooxygenase  taurine
   O2 + Taurine + Flavin mononucleotide reduced => FMN + H+ + H2O + Sulfite + Aminoacetaldehyde  (cytosol)
   Genes: WP_012920286.1

6. FMN dependent monooxygenase  sulfoacetate
   O2 + Flavin mononucleotide reduced + Sulfoacetate => FMN + Glyoxylate + H+ + H2O + Sulfite  (cytosol)
   Genes: WP_012920286.1

7. FMN dependent monooxygenase  isethionate
   O2 + Flavin mononucleotide reduced + Isethionate => FMN + Glycolaldehyde + H+ + H2O + Sulfite  (cytosol)
   Genes: WP_012920286.1

Subsystem: Phosphate and sulfur